L-threonine degradation via oxydo-reductase pathway in Pseudotabrizicola algicola

Class: Amino-acid degradation. Proteins placed by automatic annotation (unreviewed entries).

Sub-pathway: glycine from L-threonine
Step 2 of 2: glycine C-acetyltransferase (EC 2.3.1.29). Genes: kbl (G3572_12270, A0A6B3RLN7)
  glycine + acetyl-CoA = (2S)-2-amino-3-oxobutanoate + CoA [RHEA:20736]
